A KEGG organism pathway
Organism: Dokdonia donghaensis (Prokaryotes > Bacteria > Bacteroidota > Dokdonia)
Derived from the reference map by orthology, which does not show that the pathway is active here.

## Genes
  I597_0223: hypothetical protein [K24915]
  I597_2424: Beta-N-acetylhexosaminidase [K12373; EC 3.2.1.52]
  I597_0156: N(4)-(Beta-N-acetylglucosaminyl)-L-asparaginase precursor [K01444; EC 3.5.1.26]

Name of this pathway: Lysosome - Dokdonia donghaensis
KEGG pathway ddo04142
Class: Cellular Processes > Transport and catabolism

Lysosomes are membrane-delimited organelles in animal cells serving as the cell's main digestive compartment to which all sorts of macromolecules are delivered for degradation. They contain more than 40 hydrolases in an acidic environment (pH of about 5). After synthesis in the ER, lysosomal enzymes are decorated with mannose-6-phosphate residues, which are recognized by mannose-6-phosphate receptors in the trans-Golgi network. They are packaged into clathrin-coated vesicles and are transported to late endosomes. Substances for digestion are acquired by the lysosomes via a series of processes including endocytosis, phagocytosis, and autophagy.
